# Mycobacterium branderi JCM 12687

Carbohydrate-active enzymes of this genome, by CAZy family (locus or protein name [GenBank protein]).
Taxonomy ID: 43348
Lineage: cellular organisms; Bacteria; Bacillati; Actinomycetota; Actinomycetes; Mycobacteriales; Mycobacteriaceae; Mycobacterium
Glycoside Hydrolases (GH) in 50 proteins; GlycosylTransferases (GT) in 49 proteins; Carbohydrate Esterases (CE) in 18 proteins; Carbohydrate-Binding Modules (CBM) in 8 proteins

GH3 (2): MBRA_12330 [BBZ11038.1]; MBRA_13390 (BglS) [BBZ11144.1]
GH5 (3): MBRA_10970 [BBZ10902.1]; MBRA_10980 [BBZ10903.1]; MBRA_47140 [BBZ14519.1]
GH6 (1): MBRA_15380 (Cela1) [BBZ11343.1]
GH13 (5): MBRA_31100 (GlgE) [BBZ12915.1]; MBRA_41730 (TreY) [BBZ13978.1]; MBRA_14540 (TreS) [BBZ11259.1]; MBRA_33330 (AglA) [BBZ13138.1]; MBRA_39070 [BBZ13712.1]
GH15 (3): MBRA_44690 [BBZ14274.1]; MBRA_34130 [BBZ13218.1]; MBRA_42500 [BBZ14055.1]
GH16 (2): MBRA_11620 [BBZ10967.1]; MBRA_07660 [BBZ10571.1]
GH25 (3): MBRA_00410 [BBZ09846.1]; MBRA_44820 [BBZ14287.1]; MBRA_49830 (fragment) [BBZ14788.1]
GH38 (1): MBRA_06830 [BBZ10488.1]
GH57 (1): MBRA_48920 [BBZ14697.1]
GH65 (3): MBRA_29690 [BBZ12774.1]; MBRA_04960 (fragment) [BBZ10301.1]; MBRA_04950 (fragment) [BBZ10300.1]
GH76 (1): MBRA_11120 [BBZ10917.1]
GH77 (1): MBRA_40100 (MalQ) [BBZ13815.1]
GH92 (2): MBRA_07450 [BBZ10550.1]; MBRA_29620 [BBZ12767.1]
GH172 (1): MBRA_38030 [BBZ13608.1]
GH178 (1): MBRA_37660 [BBZ13571.1]
GH183 (4): MBRA_38480 [BBZ13653.1]; MBRA_14420 [BBZ11247.1]; MBRA_18230 [BBZ11628.1]; MBRA_26530 [BBZ12458.1]
GHnc (12): MBRA_02130 (fragment) [BBZ10018.1]; MBRA_30120 [BBZ12817.1]; MBRA_43780 [BBZ14183.1]; MBRA_22600 (fragment) [BBZ12065.1]; MBRA_34230 (RpfD) [BBZ13228.1]; MBRA_52570 [BBZ15062.1]; MBRA_26570 (LpqU) [BBZ12462.1]; MBRA_38020 [BBZ13607.1]; MBRA_56310 [BBZ15436.1]; MBRA_33530 [BBZ13158.1]; MBRA_32950 [BBZ13100.1]; MBRA_49550 [BBZ14760.1]
GT1 (11): MBRA_32390 [BBZ13044.1]; MBRA_32230 [BBZ13028.1]; MBRA_32240 [BBZ13029.1]; MBRA_32480 [BBZ13053.1]; MBRA_40130 [BBZ13818.1]; MBRA_32030 [BBZ13008.1]; MBRA_45650 [BBZ14370.1]; MBRA_32250 [BBZ13030.1]; MBRA_32490 [BBZ13054.1]; MBRA_32170 [BBZ13022.1]; MBRA_38100 [BBZ13615.1]
GT2 (9): MBRA_17590 [BBZ11564.1]; MBRA_16920 (Glft2) [BBZ11497.1]; MBRA_08170 [BBZ10622.1]; MBRA_32200 (fragment) [BBZ13025.1]; MBRA_17280 [BBZ11533.1]; MBRA_19010 [BBZ11706.1]; MBRA_06460 [BBZ10451.1]; MBRA_03650 (WbbL) [BBZ10170.1]; MBRA_37510 [BBZ13556.1]
GT4 (9): MBRA_36350 [BBZ13440.1]; MBRA_37680 [BBZ13573.1]; MBRA_07860 (MgtA) [BBZ10591.1]; MBRA_44180 (PimA) [BBZ14223.1]; MBRA_30000 [BBZ12805.1]; MBRA_48930 [BBZ14698.1]; MBRA_09150 (MshA) [BBZ10720.1]; MBRA_26030 [BBZ12408.1]; MBRA_12900 [BBZ11095.1]
GT20 (1): MBRA_20920 (OtsA) [BBZ11897.1]
GT26 (1): MBRA_26110 [BBZ12416.1]
GT28 (1): MBRA_36630 (MurG) [BBZ13468.1]
GT35 (1): MBRA_31110 (GlgP) [BBZ12916.1]
GT39 (1): MBRA_25920 (PmT) [BBZ12397.1]
GT51 (2): MBRA_15810 (Pona1) [BBZ11386.1]; MBRA_18600 (Pona2) [BBZ11665.1]
GT53 (3): MBRA_17150 (EmbC) [BBZ11520.1]; MBRA_17070 (EmbA) [BBZ11512.1]; MBRA_17060 (EmbB) [BBZ11511.1]
GT81 (1): MBRA_29960 [BBZ12801.1]
GT83 (1): MBRA_41000 [BBZ13905.1]
GT85 (1): MBRA_17160 (AftA) [BBZ11521.1]
GT87 (2): MBRA_36420 [BBZ13447.1]; MBRA_28190 (PimE) [BBZ12624.1]
GT89 (1): MBRA_16950 [BBZ11500.1]
GT119 (2): MBRA_36620 (FtsW) [BBZ13467.1]; MBRA_16350 (RodA) [BBZ11440.1]
GTnc+GT4 (1): MBRA_26080 [BBZ12413.1]
CE1 (6): MBRA_47190 (Fbpb_2) [BBZ14524.1]; MBRA_14810 (Mpt51_1) [BBZ11286.1]; MBRA_16960 (FbpA) [BBZ11501.1]; MBRA_16970 (Mpt51_2) [BBZ11502.1]; MBRA_14510 (FbpC) [BBZ11256.1]; MBRA_38830 (Fbpb_1) [BBZ13688.1]
CE4 (1): MBRA_27280 [BBZ12533.1]
CE5 (7): MBRA_47200 [BBZ14525.1]; MBRA_35240 [BBZ13329.1]; MBRA_05560 (Cut2_1) [BBZ10361.1]; MBRA_05550 (Cut3) [BBZ10360.1]; MBRA_02070 [BBZ10012.1]; MBRA_18000 [BBZ11605.1]; MBRA_35700 (Cut2_2) [BBZ13375.1]
CE9 (1): MBRA_04550 (NagA) [BBZ10260.1]
CE14 (3): MBRA_28560 (MshB) [BBZ12661.1]; MBRA_09490 (Mca_1) [BBZ10754.1]; MBRA_27110 (Mca_2) [BBZ12516.1]
CBM2 (1): MBRA_37960 [BBZ13601.1]
CBM13 (1): MBRA_20030 [BBZ11808.1]
CBM48+GH13 (4): MBRA_41740 (TreZ) [BBZ13979.1]; MBRA_17130 (Glgx_1) [BBZ11518.1]; MBRA_31090 (GlgB) [BBZ12914.1]; MBRA_41720 (Glgx_2) [BBZ13977.1]
CBM50 (1): MBRA_45390 [BBZ14344.1]
CBM50+CBM50 (1): MBRA_39660 [BBZ13771.1]